Organism: Allomesorhizobium camelthorni. Proteins placed by automatic annotation (unreviewed entries).

Other members. Genes: nifN (G6N73_19710, A0A6G4WF28), nifB (G6N73_19515, A0A6G4WGH5), nifE (G6N73_19705, A0A6G4WGV6)

Pathway: Fe-Mo cofactor biosynthesis (cofactor biosynthesis) in Allomesorhizobium camelthorni.
